One subsystem of EMBL GEMs Desulfotomaculum intricatum NBRC 109411, a genome-scale metabolic model of Desulfotomaculum intricatum NBRC 109411: 3 reactions and 2 genes.
The model file names no subsystems; reactions are grouped by the subsystem or pathway that their identifiers have in BiGG, VMH, KEGG or MetaCyc, so a group may be only a fragment of its pathway.

reaction | equation | compartment | EC | gene rule | PMID
Nicotinate-mononucleotide adenylyltransferase | ATP + Deamino-NAD+ + L-Glutamine + H2O => AMP + L-Glutamate + H+ + NAD+ + Diphosphate | cytosol | 6.3.5.1 | WP_066635146.1 | -
Nicotinamide ribonucleotide phosphohydrolase | H2O + NMN => Phosphate + N Ribosylnicotinamide C11H15N2O5 | cytosol | 3.1.3.5 | WP_066635674.1 | -
Purine nucleoside phosphorylase | Phosphate + N Ribosylnicotinamide C11H15N2O5 <=> H+ + Nicotinamide + Alpha-D-Ribose 1-phosphate | cytosol | 2.4.2.1 | - | -

Genes: WP_066635146.1, WP_066635674.1

Subsystem: NAD Metabolism